L-methionine biosynthesis via de novo pathway in Aequorivita soesokkakensis

Class: Amino-acid biosynthesis. Proteins placed by automatic annotation (unreviewed entries).

Sub-pathway: L-homoserine from L-aspartate
Step 1 of 3: aspartate kinase (EC 2.7.2.4). Genes: A7A78_04375 (A0A1A9LDB6)
  L-aspartate + ATP = 4-phospho-L-aspartate + ADP [RHEA:23776]
Step 2 of 3: aspartate-semialdehyde dehydrogenase (EC 1.2.1.11). Genes: asd (A7A78_05915, A0A1A9LCN9)
  L-aspartate 4-semialdehyde + phosphate + NADP(+) = 4-phospho-L-aspartate + NADPH + H(+) [RHEA:24284]
Step 3 of 3: homoserine dehydrogenase (EC 1.1.1.3). Genes: A7A78_13420 (A0A1A9LD98)
  L-homoserine + NAD(+) = L-aspartate 4-semialdehyde + NADH + H(+) [RHEA:15757]
  L-homoserine + NADP(+) = L-aspartate 4-semialdehyde + NADPH + H(+) [RHEA:15761]
